AGORA2 Corynebacterium aurimucosum ATCC 700975: Glycine, serine, alanine, and threonine metabolism
Organism: Corynebacterium aurimucosum ATCC 700975
18 reactions and 24 genes.

- L-aspartate + ATP -> 4-Phospho-L-aspartate + ADP in the cytosol. aspartate kinase, irreversible, encoded by 548476.7.1712.peg.
- L-Aspartate 4-semialdehyde + Nicotinamide adenine dinucleotide phosphate + hydrogenphosphate <-> 4-Phospho-L-aspartate + proton + Nicotinamide adenine dinucleotide phosphate - reduced in the cytosol. aspartate-semialdehyde dehydrogenase (EC 1.2.1.11), encoded by 548476.7.1711_2.peg.
- Choline + Nicotinamide adenine dinucleotide -> betaine aldehyde + proton + Nicotinamide adenine dinucleotide - reduced in the cytosol. choline dehydrogenase (EC 1.1.1.-, 1.1.1.1), encoded by g.2212.peg.778 or g.2212.peg.2269.
- betaine aldehyde + Water + Nicotinamide adenine dinucleotide -> glycine betaine + 2 proton + Nicotinamide adenine dinucleotide - reduced in the cytosol. betaine-aldehyde dehydrogenase (EC 1.2.1.8), encoded by g.2212.peg.469.
- betaine aldehyde + Water + Nicotinamide adenine dinucleotide phosphate -> glycine betaine + 2 proton + Nicotinamide adenine dinucleotide phosphate - reduced in the cytosol. betaine-aldehyde dehydrogenase (EC 1.2.1.8), encoded by g.2212.peg.469.
- L-homoserine + Nicotinamide adenine dinucleotide <-> L-Aspartate 4-semialdehyde + proton + Nicotinamide adenine dinucleotide - reduced in the cytosol. homoserine dehydrogenase (NADH) (EC 1.1.1.3), encoded by 548476.7.285.peg.
- L-homoserine + Nicotinamide adenine dinucleotide phosphate <-> L-Aspartate 4-semialdehyde + proton + Nicotinamide adenine dinucleotide phosphate - reduced in the cytosol. homoserine dehydrogenase (NADPH) (EC 1.1.1.3), encoded by 548476.7.285.peg.
- ATP + L-homoserine -> ADP + proton + O-phosphonato-L-homoserine(2-) in the cytosol. homoserine kinase (EC 2.7.1.39), encoded by 548476.7.284_6.peg.
- Water + O-phosphonato-L-homoserine(2-) -> hydrogenphosphate + L-threonine in the cytosol. Threonine Synthase (EC 4.2.3.1), encoded by 548476.7.2117.peg.
- L-threonine -> Acetaldehyde + Glycine in the cytosol. Threonine aldolase, encoded by 548476.7.1414.peg.
- Glycine + proton + Lipoylprotein -> S-Aminomethyldihydrolipoylprotein + Carbon dioxide in the cytosol. glycine-cleavage complex (EC 1.4.4.2), encoded by g.2212.peg.715.
- S-Aminomethyldihydrolipoylprotein + 5,6,7,8-Tetrahydrofolate -> Dihydrolipolprotein + 5,10-Methylenetetrahydrofolate + Ammonium in the cytosol. glycine cleavage complex (EC 2.1.2.10), encoded by (g.2212.peg.333 and g.2212.peg.435) or g.2212.peg.2166.
- Dihydrolipolprotein + Nicotinamide adenine dinucleotide -> proton + Lipoylprotein + Nicotinamide adenine dinucleotide - reduced in the cytosol. glycine-cleavage complex (EC 1.8.1.4), encoded by (g.2212.peg.2535 or g.2212.peg.1074) or (g.2212.peg.333 and g.2212.peg.715) or (unknown gene and g.2212.peg.333 and unknown gene).
- L-serine + 5,6,7,8-Tetrahydrofolate <-> Glycine + Water + 5,10-Methylenetetrahydrofolate in the cytosol. Glycine Hydroxymethyltransferase, Reversible (EC 2.1.2.1), encoded by 548476.7.401.peg.
- L-threonine -> 2-Oxobutanoate + Ammonium in the cytosol. L-Threonine Deaminase (EC 4.3.1.19), encoded by 548476.7.2027_3.peg.
- 3-Phospho-D-glycerate + Nicotinamide adenine dinucleotide <-> 3-phosphonatooxypyruvate(3-) + proton + Nicotinamide adenine dinucleotide - reduced in the cytosol. 3-Phospho-D-glycerateNAD+ 2-oxidoreductase (EC 1.1.1.95), encoded by 548476.7.201.peg or 548476.7.2253.peg or 548476.7.2254.peg.
- 3-phosphonatooxypyruvate(3-) + L-glutamate -> 2-Oxoglutarate + O-Phospho-L-serine in the cytosol. Phosphoserine Transaminase (EC 2.6.1.52), encoded by 548476.7.561_2.peg.
- Water + O-Phospho-L-serine -> hydrogenphosphate + L-serine in the cytosol. Phosphoserine Phosphatase (L-Serine) (EC 3.1.3.3), encoded by 548476.7.1605_4.peg or 548476.7.1677_4.peg or 548476.7.2479_4.peg.

Genes: 548476.7.1711_2.peg, 548476.7.1712.peg, g.2212.peg.469, g.2212.peg.778, g.2212.peg.2269, g.2212.peg.715, g.2212.peg.333, g.2212.peg.435, g.2212.peg.2166, g.2212.peg.2535, g.2212.peg.1074, 548476.7.401.peg, 548476.7.285.peg, 548476.7.284_6.peg, 548476.7.201.peg, 548476.7.2253.peg, 548476.7.2254.peg, 548476.7.561_2.peg, 548476.7.1605_4.peg, 548476.7.1677_4.peg, 548476.7.2479_4.peg, 548476.7.1414.peg, 548476.7.2027_3.peg, 548476.7.2117.peg